L-serine biosynthesis in Bradyrhizobium niftali

Class: Amino-acid biosynthesis. Proteins placed by automatic annotation (unreviewed entries).

Sub-pathway: L-serine from 3-phospho-D-glycerate
Step 1 of 3: phosphoglycerate dehydrogenase (EC 1.1.1.95); 2-oxoglutarate reductase (EC 1.1.1.399). Genes: serA (E4K65_39900, A0A4Y9L7Z4), E4K65_26155 (A0A4Y9LT56)
  (2R)-3-phosphoglycerate + NAD(+) = 3-phosphooxypyruvate + NADH + H(+) [RHEA:12641]
  (R)-2-hydroxyglutarate + NAD(+) = 2-oxoglutarate + NADH + H(+) [RHEA:49612]
Step 2 of 3: phosphoserine transaminase (EC 2.6.1.52). Genes: E4K65_26150 (A0A4Y9LNV9)
  O-phospho-L-serine + 2-oxoglutarate = 3-phosphooxypyruvate + L-glutamate [RHEA:14329]
Step 3 of 3: phosphoserine phosphatase (EC 3.1.3.3). Genes: serB (E4K65_21810, A0A4Y9LSD4)
  O-phospho-D-serine + H2O = D-serine + phosphate [RHEA:24873]
  O-phospho-L-serine + H2O = L-serine + phosphate [RHEA:21208]
